Organism: Roseobacter denitrificans OCh 114. Proteins placed by automatic annotation (unreviewed entries).

Sub-pathway: isocitrate from oxaloacetate
Step 1 of 2: citrate synthase (unknown stereospecificity) (EC 2.3.3.16); citrate (Si)-synthase (EC 2.3.3.1). Genes: gltA (RD1_3219, Q163X2)
  oxaloacetate + acetyl-CoA + H2O = citrate + CoA + H(+) [RHEA:16845]
Step 2 of 2: aconitate hydratase (EC 4.2.1.3); 2-methylisocitrate dehydratase (EC 4.2.1.99). Genes: acnA (RD1_2555, Q166I1)
  citrate = D-threo-isocitrate [RHEA:10336]
  (2S,3R)-3-hydroxybutane-1,2,3-tricarboxylate = 2-methyl-cis-aconitate + H2O [RHEA:17941]

Sub-pathway: succinate from succinyl-CoA (ligase route)
Step 1 of 1: succinate--CoA ligase (ADP-forming) (EC 6.2.1.5); succinate--CoA ligase (GDP-forming) (EC 6.2.1.4). Genes: mtkB (RD1_4246, Q160B2), sucD (RD1_1611, Q169V5), mtkB (RD1_1163, Q16B29)
  succinate + ATP + CoA = succinyl-CoA + ADP + phosphate [RHEA:17661]
  GTP + succinate + CoA = succinyl-CoA + GDP + phosphate [RHEA:22120]
Step 1 of 1: succinate--CoA ligase (ADP-forming) (EC 6.2.1.5); succinate--CoA ligase (GDP-forming) (EC 6.2.1.4); malate--CoA ligase (EC 6.2.1.9). Genes: mtkA (RD1_4245, Q160B3), sucC (RD1_1615, Q169V1), mtkA (RD1_1162, Q16B30)
  succinate + ATP + CoA = succinyl-CoA + ADP + phosphate [RHEA:17661]
  GTP + succinate + CoA = succinyl-CoA + GDP + phosphate [RHEA:22120]
  (S)-malate + ATP + CoA = (S)-malyl-CoA + ADP + phosphate [RHEA:26193]

Sub-pathway: fumarate from succinate (eukaryal route)
Step 1 of 1: succinate dehydrogenase (EC 1.3.5.1). Genes: sdhB (RD1_1630, Q169T6), sdhA (RD1_1628, Q169T8)
  a quinone + succinate = fumarate + a quinol [RHEA:40523]

Sub-pathway: (S)-malate from fumarate
Step 1 of 1: fumarate hydratase (EC 4.2.1.2). Genes: fumC (RD1_2273, Q167I4)
  (S)-malate = fumarate + H2O [RHEA:12460]

Not placed at a step:
Other members. Genes: sdhD (RD1_1627, Q169T9)

Pathway: tricarboxylic acid cycle (carbohydrate metabolism) in Roseobacter denitrificans OCh 114.
